Carbohydrate metabolism > oxidative pentose phosphate pathway
Chara braunii, MapMan bin assignment (PLAZA 5.0)

Identifier: 3.9
Parent bin: Carbohydrate metabolism
Child terms with annotated genes: Carbohydrate metabolism > oxidative pentose phosphate pathway > oxidative phase (5); Carbohydrate metabolism > oxidative pentose phosphate pathway > non-oxidative phase (7)

Carbohydrate metabolism > oxidative pentose phosphate pathway > oxidative phase (5):
CBR_g17115, CBR_g17917, CBR_g18745, CBR_g36922, CBR_g40141

Carbohydrate metabolism > oxidative pentose phosphate pathway > non-oxidative phase (7):
CBR_g21246, CBR_g21248, CBR_g28662, CBR_g32434, CBR_g39237, CBR_g50124, CBR_g51451
